Circadian rhythm

Organism: Capsicum annuum
Source: Plant Reactome R-CAN-8933811; GO: circadian rhythm (GO:0007623)

Inferred computationally, by protein orthology, from the curated rice pathway; names of forms and residue numbers follow that pathway's proteins.

Steps (the source gives no order; links and order are inferred where one step's product is used by another):

Step 1: Expression of PRR95
Outputs: Homologues of PRR95
Location: nucleoplasm
Where:
  Homologues of PRR95 = any of LOC107845418, T459_09709
Followed by: step 2

Step 2: Expression of CCA1
Outputs: T459_25153
Location: nucleoplasm
Activators (+): CK2 alpha:CK2 beta | PIF3:PHYA
Negative regulators: Homologues of PRR73 | Homologues of PRR95 | T459_14108
Where:
  CK2 alpha:CK2 beta = complex of Homologues of CK2 beta, T459_04540
  Homologues of CK2 beta = any of LOC107844491, LOC107870943, LOC107845490, LOC107872910
  Homologues of PRR73 = any of T459_25717, T459_30361
  PIF3:PHYA = complex of Ghost homologue of PIF3, LOC107845420
Followed by: step 4, step 3

Step 3: Phosphorylation of CCA1
Reaction: T459_25153 + ATP => ADP + phosphorylated T459_25153
Location: nucleoplasm
Enzyme or catalyst: CK2 alpha:CK2 beta, protein serine/threonine kinase activity (EC 2.7.11.-)
Followed by: step 4

Step 4: Expression of PRR1/TOC1
Outputs: T459_10410
Location: nucleoplasm
Negative regulators: T459_25153
Followed by: step 5, step 6

Step 5: Expression of CHE
Outputs: T459_14108
Location: nucleoplasm
Negative regulators: T459_10410
Followed by: step 2

Step 6: ubiquitin mediated degradation of TOC1
Inputs: T459_10410
Location: nucleoplasm
Negative regulators: ZTL:GI
Where:
  ZTL:GI = complex of Homologues of ZTL, Ghost homologue of OsGI
  Homologues of ZTL = any of LOC107877915, T459_19410

Step 7: conversion of active PHYA into inactive PHYA
Reaction: LOC107845420 (active) => LOC107845420 (inactive)
Location: cytosol
Followed by: step 9, step 8

Step 8: conversion of inactive PHYA into active PHYA
Reaction: LOC107845420 (inactive) => LOC107845420 (active)
Location: cytosol
Followed by: step 9, step 7

Step 9: translocation of PHYA from cytosol to nucleoplasm
Reaction: LOC107845420 [cytosol] => LOC107845420 [nucleoplasm]

Step 10: conversion of active PHYB into inactive PHYB
Reaction: Homologues of PrB (active) => Homologues of PrB (inactive)
Location: cytosol
Activators (+): Far-red light
Where:
  Homologues of PrB = any of T459_15177, T459_02127
  Far-red light = photon
Followed by: step 12, step 11

Step 11: conversion of inactive PHYB into active PHYB
Reaction: Homologues of PrB (inactive) => Homologues of PrB (active)
Location: cytosol
Activators (+): Red light
Where:
  Red light = photon
Followed by: step 12, step 10

Step 12: translocation of PHYB from cytosol to nucleoplasm
Reaction: Homologues of PrB [cytosol] => Homologues of PfrB [nucleoplasm]
Where:
  Homologues of PfrB = any of T459_15177, T459_02127

Step 13: Activation of CRY
Outputs: CRY
Location: nucleoplasm
Activators (+): Blue light
Where:
  CRY = any of LOC107867504, T459_07794
  Blue light = photon

Step 14: ubiquitin mediated degradation of HY5
Inputs: LOC107838859
Location: nucleoplasm

Members (20): LOC107838859, LOC107844491, LOC107845418, LOC107845420, LOC107845490, LOC107867504, LOC107870943, LOC107872910, LOC107877915, T459_02127, T459_04540, T459_07794, T459_09709, T459_10410, T459_14108, T459_15177, T459_19410, T459_25153, T459_25717, T459_30361